# DNA damage response > nucleotide excision repair (NER) > multi-functional TFIIh complex > core module > subunit TFB2

Organism: Brachypodium distachyon
Source: MapMan bin assignment (PLAZA 5.0)

Genes assigned to this bin (2):
- Bradi1g30300
- LOC100827851 (general transcription and DNA repair factor IIH subunit TFB2)

Identifier: 14.6.3.2.5
Parent bin: DNA damage response > nucleotide excision repair (NER) > multi-functional TFIIh complex > core module
